Rhodococcus_sp__Leaf225_SEED_model (roschlec/phdproject): Glycerophospholipid metabolism
Organism: Rhodococcus sp. Leaf225
9 reactions and 10 genes.
The model file names no subsystems; reactions are grouped by the subsystem or pathway that their identifiers have in BiGG, VMH, KEGG or MetaCyc, so a group may be only a fragment of its pathway.

- H2O + Serine phosphoethanolamine ⇌ L-Serine + H+ + Phosphoethanolamine in the cytosol_0. Serine-phosphoethanolamine ethanolaminephosphohydrolase (EC 3.1.4.13), encoded by fig|1736300.4.peg.1076.
- CTP + Phosphoethanolamine ⇌ PPi + CDPethanolamine in the cytosol_0. CTP:ethanolamine-phosphate cytidylyltransferase (EC 2.7.7.14), encoded by fig|1736300.4.peg.3204.
- H2O + Glycerophosphocholine → H+ + Glycerol-3-phosphate + Choline in the cytosol_0. sn-Glycero-3-phosphocholine glycerophosphohydrolase (EC 3.1.4.2, 3.1.4.46), encoded by fig|1736300.4.peg.886 or fig|1736300.4.peg.1135.
- NADP + Glycerol-3-phosphate ⇌ NADPH + H+ + Glycerone-phosphate in the cytosol_0. sn-Glycerol-3-phosphate:NADP+ 2-oxidoreductase (EC 1.1.1.94), encoded by fig|1736300.4.peg.3489 or fig|1736300.4.peg.3489.
- NAD + Glycerol-3-phosphate ⇌ NADH + H+ + Glycerone-phosphate in the cytosol_0. sn-Glycerol-3-phosphate:NAD+ 2-oxidoreductase (EC 1.1.1.8, 1.1.1.94), encoded by fig|1736300.4.peg.3489 or fig|1736300.4.peg.3489.
- FAD + H+ + Glycerol-3-phosphate ⇌ Glycerone-phosphate + FADH2 in the cytosol_0. sn-Glycerol-3-phosphate:(acceptor) 2-oxidoreductase (EC 1.1.5.3, 1.1.99.5), encoded by fig|1736300.4.peg.1127.
- Sterol + Lecithin ⇌ 2-Lysolecithin + Steryl ester in the cytosol_0. Phosphatidylcholine:sterol O-acyltransferase (EC 2.3.1.43), encoded by fig|1736300.4.peg.1615.
- H2O + Glycerophosphoethanolamine → H+ + Glycerol-3-phosphate + Aminoethanol in the cytosol_0. sn-Glycero-3-phosphoethanolamine glycerophosphohydrolase (EC 3.1.4.2, 3.1.4.46), encoded by fig|1736300.4.peg.1135 or fig|1736300.4.peg.886.
- Aminoethanol → NH3 + Acetaldehyde in the cytosol_0. ethanolamine ammonia lyase acetaldehyde forming (EC 4.3.1.7), encoded by fig|1736300.4.peg.1697 or fig|1736300.4.peg.1698 or fig|1736300.4.peg.147.

Genes: fig|1736300.4.peg.1697, fig|1736300.4.peg.1698, fig|1736300.4.peg.147, fig|1736300.4.peg.3489, fig|1736300.4.peg.1076, fig|1736300.4.peg.886, fig|1736300.4.peg.1135, fig|1736300.4.peg.1615, fig|1736300.4.peg.3204, fig|1736300.4.peg.1127